Organism: Helopsaltes ochotensis. Proteins placed by automatic annotation (unreviewed entries).

Sub-pathway: UMP from uridine
Step 1 of 1: uridine/cytidine kinase (EC 2.7.1.48). Genes: Uck2 (LOCOCH_R04521, A0A7L1RHH6), Uckl1_0 (LOCOCH_R13727, A0A7L1RSR1), Uckl1_1 (LOCOCH_R12610, A0A7L1S8K4)
  uridine + ATP = UMP + ADP + H(+) [RHEA:16825]
  cytidine + ATP = CMP + ADP + H(+) [RHEA:24674]
Step 1 of 1: uridine/cytidine kinase (EC 2.7.1.48). Genes: Uck1 (LOCOCH_R12656, A0A7L1RKR5)
  cytidine + ATP = CMP + ADP + H(+) [RHEA:24674]
  uridine + ATP = UMP + ADP + H(+) [RHEA:16825]

Sub-pathway: uracil from uridine (phosphorylase route)
Step 1 of 1: uridine phosphorylase (EC 2.4.2.3); pyrimidine-nucleoside phosphorylase (EC 2.4.2.2). Genes: Upp1 (LOCOCH_R11068, A0A7L1RF56), Upp2 (LOCOCH_R00899, A0A7L1S235)
  uridine + phosphate = alpha-D-ribose 1-phosphate + uracil [RHEA:24388]

Pathway: UMP biosynthesis via salvage pathway (pyrimidine metabolism) in Helopsaltes ochotensis.
